Riboflavin metabolism - Antarcticibacterium arcticum
KEGG pathway anp00740
Organism: Antarcticibacterium arcticum (Prokaryotes > Bacteria > Bacteroidota > Antarcticibacterium)
The steps and any description are KEGG's general ones. This genome's genes are matched to them by orthology.
Class: Metabolism > Metabolism of cofactors and vitamins

[Riboflavin biosynthesis, plants and bacteria, GTP => riboflavin/FMN/FAD (module M00125, partly present)]
Step 1: GTP => 2,5-Diamino-6-(5-phospho-D-ribosylamino)pyrimidin-4(3H)-one. GTP + 4 H2O <=> Formate + 2,5-Diamino-6-(5-phospho-D-ribosylamino)pyrimidin-4(3H)-one + 2 Orthophosphate (R00425, EC 3.5.4.25). Catalysed by 3,4-dihydroxy 2-butanone 4-phosphate synthase / GTP cyclohydrolase II: ribB (FK178_06965).
Step 2: 2,5-Diamino-6-(5-phospho-D-ribosylamino)pyrimidin-4(3H)-one => 5-Amino-6-(5'-phosphoribosylamino)uracil. 2,5-Diamino-6-(5-phospho-D-ribosylamino)pyrimidin-4(3H)-one + H2O <=> 5-Amino-6-(5'-phosphoribosylamino)uracil + Ammonia (R03459, EC 3.5.4.26). Catalysed by diaminohydroxyphosphoribosylaminopyrimidine deaminase / 5-amino-6-(5-phosphoribosylamino)uracil reductase: ribD (FK178_00960).
Step 3: 5-Amino-6-(5'-phosphoribosylamino)uracil => 5-Amino-6-(5'-phospho-D-ribitylamino)uracil. 5-Amino-6-(5'-phospho-D-ribitylamino)uracil + NADP+ <=> 5-Amino-6-(5'-phosphoribosylamino)uracil + NADPH + H+ (R03458, EC 1.1.1.193). Catalysed by diaminohydroxyphosphoribosylaminopyrimidine deaminase / 5-amino-6-(5-phosphoribosylamino)uracil reductase: ribD.
Step 4: 5-Amino-6-(5'-phospho-D-ribitylamino)uracil => 5-Amino-6-(1-D-ribitylamino)uracil. Reaction R07280. No gene is listed for this step.
Step 5: New starting compound: D-Ribulose 5-phosphate => L-3,4-Dihydroxybutan-2-one 4-phosphate. D-Ribulose 5-phosphate <=> L-3,4-Dihydroxybutan-2-one 4-phosphate + Formate (R07281, EC 4.1.99.12). Catalysed by 3,4-dihydroxy 2-butanone 4-phosphate synthase / GTP cyclohydrolase II: ribB.
Step 6: 5-Amino-6-(1-D-ribitylamino)uracil + L-3,4-Dihydroxybutan-2-one 4-phosphate => 6,7-Dimethyl-8-(D-ribityl)lumazine. 5-Amino-6-(1-D-ribitylamino)uracil + L-3,4-Dihydroxybutan-2-one 4-phosphate <=> 6,7-Dimethyl-8-(D-ribityl)lumazine + 2 H2O + Orthophosphate (R04457, EC 2.5.1.78). Catalysed by 6,7-dimethyl-8-ribityllumazine synthase: FK178_06580.
Step 7: 6,7-Dimethyl-8-(D-ribityl)lumazine => Riboflavin. 2 6,7-Dimethyl-8-(D-ribityl)lumazine <=> Riboflavin + 5-Amino-6-(1-D-ribitylamino)uracil (R00066, EC 2.5.1.9). Catalysed by riboflavin synthase: FK178_12135.
Step 8: Riboflavin => FMN. ATP + Riboflavin <=> ADP + FMN (R00549, EC 2.7.1.26). Catalysed by riboflavin kinase / FMN adenylyltransferase: FK178_13495.
Step 9: FMN => FAD. ATP + FMN <=> Diphosphate + FAD (R00161, EC 2.7.7.2). Catalysed by riboflavin kinase / FMN adenylyltransferase: FK178_13495.
